Organism: Musa balbisiana. Proteins placed by automatic annotation (unreviewed entries).

Sub-pathway: CTP from UDP
Step 2 of 2: CTP synthase (glutamine hydrolyzing) (EC 6.3.4.2). Genes: C4D60_Mb06t14900 (A0A4S8IN23), C4D60_Mb06t20560 (A0A4S8IQ60), C4D60_Mb06t36280 (A0A4S8IVP4), C4D60_Mb07t03020 (A0A4S8JD20), C4D60_Mb01t00430 (A0A4S8JJ21), C4D60_Mb01t06660 (A0A4S8JL61), C4D60_Mb01t33110 (A0A4S8JSH2), C4D60_Mb08t03810 (A0A4S8K142), C4D60_Mb08t25340 (A0A4S8K6E9)
  UTP + L-glutamine + ATP + H2O = CTP + L-glutamate + ADP + phosphate + 2 H(+) [RHEA:26426]

Not placed at a step:
Other members. Genes: C4D60_Mb02t20970 (A0A4S8ICB4), C4D60_Mb10t14200 (A0A4S8IX05)

Pathway: CTP biosynthesis via de novo pathway (pyrimidine metabolism) in Musa balbisiana.
